# Pantothenate and CoA biosynthesis - Malaciobacter molluscorum
KEGG pathway amol00770
Organism: Malaciobacter molluscorum (Prokaryotes > Bacteria > Campylobacterota > Malaciobacter)
Projected from a reference pathway through KEGG orthologs, so not all of it need apply to this organism.
Class: Metabolism > Metabolism of cofactors and vitamins

## Pantothenate biosynthesis, valine/L-aspartate => pantothenate (module M00119, complete in this genome)
Step 1: L-Valine <=> 3-Methyl-2-oxobutanoic acid. L-Valine + 2-Oxoglutarate <=> 3-Methyl-2-oxobutanoic acid + L-Glutamate (R01214, EC 2.6.1.42). Catalysed by branched-chain amino acid aminotransferase: ilvE (AMOL_0152).
Step 2: 3-Methyl-2-oxobutanoic acid => 2-Dehydropantoate. 5,10-Methylenetetrahydrofolate + 3-Methyl-2-oxobutanoic acid + H2O <=> Tetrahydrofolate + 2-Dehydropantoate (R01226, EC 2.1.2.11). Catalysed by 3-methyl-2-oxobutanoate hydroxymethyltransferase: panB (AMOL_2144).
Step 3: 2-Dehydropantoate <=> (R)-Pantoate. (R)-Pantoate + NADP+ <=> 2-Dehydropantoate + NADPH + H+ (R02472, EC 1.1.1.169). Catalysed by 2-dehydropantoate 2-reductase: panE (AMOL_0272).
Step 4: New starting compound: L-Aspartate => beta-Alanine. L-Aspartate <=> beta-Alanine + CO2 (R00489, EC 4.1.1.11). Catalysed by aspartate 1-decarboxylase: panD (AMOL_0482).
Step 5: (R)-Pantoate + beta-Alanine => Pantothenate. ATP + (R)-Pantoate + beta-Alanine <=> AMP + Diphosphate + Pantothenate (R02473, EC 6.3.2.1). Catalysed by pantoate--beta-alanine ligase: panC (AMOL_2481).

## Coenzyme A biosynthesis, pantothenate => CoA (module M00120, complete in this genome)
Step 1: Pantothenate => D-4'-Phosphopantothenate. ATP + Pantothenate <=> ADP + D-4'-Phosphopantothenate (R03018, EC 2.7.1.33). Catalysed by type III pantothenate kinase: coaX (AMOL_0369).
Step 2: D-4'-Phosphopantothenate => (R)-4'-Phosphopantothenoyl-L-cysteine. CTP + D-4'-Phosphopantothenate + L-Cysteine <=> CMP + Diphosphate + (R)-4'-Phosphopantothenoyl-L-cysteine (R04231, EC 6.3.2.5). Catalysed by phosphopantothenoylcysteine decarboxylase / phosphopantothenate---cysteine ligase: dfp (AMOL_2594).
Step 3: (R)-4'-Phosphopantothenoyl-L-cysteine => Pantetheine 4'-phosphate. (R)-4'-Phosphopantothenoyl-L-cysteine <=> Pantetheine 4'-phosphate + CO2 (R03269, EC 4.1.1.36). Catalysed by phosphopantothenoylcysteine decarboxylase / phosphopantothenate---cysteine ligase: dfp.
Step 4: Pantetheine 4'-phosphate <=> Dephospho-CoA. ATP + Pantetheine 4'-phosphate <=> Diphosphate + Dephospho-CoA (R03035, EC 2.7.7.3). Catalysed by pantetheine-phosphate adenylyltransferase: coaD (AMOL_1687).
Step 5: Dephospho-CoA => CoA. ATP + Dephospho-CoA <=> ADP + CoA (R00130, EC 2.7.1.24). Catalysed by dephospho-CoA kinase: coaE (AMOL_0131).

## Further reactions
  CoA + Apo-[acyl-carrier protein] => Acyl-carrier protein + Adenosine 3',5'-bisphosphate. CoA + Apo-[acyl-carrier protein] <=> Adenosine 3',5'-bisphosphate + Acyl-carrier protein (R01625, EC 2.7.8.7). Catalysed by holo-[acyl-carrier protein] synthase: acpS (AMOL_2479).
  Acyl-carrier protein => Pantetheine 4'-phosphate + Apo-[acyl-carrier protein]. Acyl-carrier protein + H2O <=> Pantetheine 4'-phosphate + Apo-[acyl-carrier protein] (R01623, EC 3.1.4.14). Catalysed by acyl carrier protein phosphodiesterase: AMOL_1194.
  Pyruvate => (S)-2-Acetolactate. (S)-2-Acetolactate + CO2 <=> 2 Pyruvate (R00226, EC 2.2.1.6). Catalysed by acetolactate synthase I/II/III large subunit: ilvI (AMOL_1497), als (AMOL_2373); acetolactate synthase I/III small subunit: ilvH (AMOL_1496).
  (S)-2-Acetolactate => (R)-2,3-Dihydroxy-3-methylbutanoate. (R)-2,3-Dihydroxy-3-methylbutanoate + NADP+ <=> (S)-2-Acetolactate + NADPH + H+ (R04439, EC 1.1.1.86). Catalysed by ketol-acid reductoisomerase: ilvC (AMOL_2462).
  (R)-2,3-Dihydroxy-3-methylbutanoate => 3-Methyl-2-oxobutanoic acid. (R)-2,3-Dihydroxy-3-methylbutanoate <=> 3-Methyl-2-oxobutanoic acid + H2O (R04441, EC 4.2.1.9). Catalysed by dihydroxy-acid dehydratase: ilvD (AMOL_2547).
  Pantetheine => Pantetheine 4'-phosphate. ATP + Pantetheine <=> ADP + Pantetheine 4'-phosphate (R02971, EC 2.7.1.33). Catalysed by type III pantothenate kinase: coaX.
  N-((R)-Pantothenoyl)-L-cysteine => (R)-4'-Phosphopantothenoyl-L-cysteine. ATP + N-((R)-Pantothenoyl)-L-cysteine <=> ADP + (R)-4'-Phosphopantothenoyl-L-cysteine (R04391, EC 2.7.1.33). Catalysed by type III pantothenate kinase: coaX.

## Modules complete in this genome
  Valine/isoleucine biosynthesis, pyruvate => valine / 2-oxobutanoate => isoleucine (M00019)
  Pantothenate biosynthesis, valine/L-aspartate => pantothenate (M00119)
  Coenzyme A biosynthesis, pantothenate => CoA (M00120)
